Organism: Secale cereale
Source: MapMan bin assignment (PLAZA 5.0)

13-lipoxygenase (10):
GWHGASIY025873 GWHGASIY023892 GWHGASIY021461 GWHGASIY043623 GWHGASIY009069 GWHGASIY037404 GWHGASIY020442 GWHGASIY020229 GWHGASIY031583 GWHGASIY028206

Allene oxidase synthase (5):
GWHGASIY028507, GWHGASIY028505, GWHGASIY038245, GWHGASIY031787, GWHGASIY038246

Allene oxidase cyclase (3):
GWHGASIY033516, GWHGASIY033521, GWHGASIY033519

Oxophytodienoate export protein (1):
GWHGASIY025923

Oxophytodienoate reductase (2):
GWHGASIY040831, GWHGASIY040835

OPC-8:CoA synthetase (2):
GWHGASIY027794 GWHGASIY029443

OPC-8:CoA oxidase (2):
GWHGASIY035305, GWHGASIY042653

Acyl-CoA thioesterase (1):
GWHGASIY010332

MapMan bin: Phytohormone action > jasmonic acid > biosynthesis
Identifier: 11.7.1
Parent bin: Phytohormone action > jasmonic acid
Child terms with annotated genes: Phytohormone action > jasmonic acid > biosynthesis > 13-lipoxygenase (LOX) (10); Phytohormone action > jasmonic acid > biosynthesis > allene oxidase synthase (AOS) (5); Phytohormone action > jasmonic acid > biosynthesis > allene oxidase cyclase (AOC) (3); Phytohormone action > jasmonic acid > biosynthesis > oxophytodienoate export protein (JASSY) (1); Phytohormone action > jasmonic acid > biosynthesis > oxophytodienoate reductase (OPR3) (2); Phytohormone action > jasmonic acid > biosynthesis > OPC-8:CoA synthetase (ACS) (2); Phytohormone action > jasmonic acid > biosynthesis > OPC-8:CoA oxidase (ACX1) (2); Phytohormone action > jasmonic acid > biosynthesis > acyl-CoA thioesterase (ACH) (1)
